Pathway: Maturity onset diabetes of the young - Neogale vison (American mink)
KEGG pathway nvs04950
Organism: Neogale vison (American mink) (Eukaryotes > Animals > Mammals > Carnivora)
Projected from a reference pathway through KEGG orthologs, so not all of it need apply to this organism.
Class: Human Diseases > Endocrine and metabolic disease

About 2-5% of type II diabetic patients suffer from a monogenic disease with autosomal dominant inheritance. This monogenic form of type II diabetes is called maturity onset diabetes of the young (MODY). We now know that MODY is caused by heterozygous mutations in at least five genes encoding transcription factors: HNF4alpha (MODY1), HNF1alpha (MODY3), PDX1 (MODY4), HNF1beta (MODY5) and NEUROD1 (MODY6). MODY2, which is so far the only subtype not related to a transcription factor, is caused by mutations in the glucokinase gene. Mutations of MODY transcription factor genes lead to abnormal expression of genes involved in pancreatic islet development and metabolism.

## Interactions and regulation (reference wiring, genes placed by orthology)
- Key: -> activation, -| inhibition, => induced expression, =| repressed expression, --- binding, -+- dissociation, ..> indirect effect, -/- lost interaction, ... state change.
- HHEX ..> PDX1
- PDX1 => NR5A2
- MNX1 ..> PDX1
- ONECUT1 => PDX1
- ONECUT1 => HNF1B; NEUROG3
- NEUROG3 => NKX2-2; PAX6; PAX4; NEUROD1
- NKX2-2 ..> NKX6-1
- HES1 -| NEUROG3
- FOXA2 => PDX1
- PDX1 => NKX6-1; HNF4A
- HNF4A => PKLR; SLC2A2
- MAFA => PDX1; INS
- PAX6 => PDX1; IAPP; GCK; INS
- HNF1A => HNF4A; HNF4G; FOXA3
- NKX2-2 => INS; GCK; IAPP
- NEUROD1 => INS; GCK; IAPP

## Genes
- NKX6-1 (122890496): homeobox protein Nkx-6.1 [K08030]
- IAPP (122891854): islet amyloid polypeptide [K08039]
- ONECUT1 (122893835): hepatocyte nuclear factor 6 [K08026]
- BHLHA15 (122895594): class A basic helix-loop-helix protein 15 [K08040]
- NEUROG3 (122898910): neurogenin-3 [K08028]
- RFX6 (122899346): DNA-binding protein RFX6 [K19521]
- HHEX (122900930): hematopoietically-expressed homeobox protein HHEX [K08024]
- NEUROD1 (122901854): neurogenic differentiation factor 1 [K08033]
- HNF1A (122903342): hepatocyte nuclear factor 1-alpha isoform X1 [K08036]
- MNX1 (122904189): motor neuron and pancreas homeobox protein 1 [K08025]
- HNF4G (122904510): hepatocyte nuclear factor 4-gamma [K08037]
- GCK (122905382): hexokinase-4 [K12407; EC 2.7.1.2]
- PAX4 (122905441): paired box protein Pax-4 [K08032]
- MAFA (122905495): transcription factor MafA [K07595]
- HNF1B (122906472): hepatocyte nuclear factor 1-beta isoform X1 [K08034]
- PDX1 (122907820): pancreas/duodenum homeobox protein 1 [K07594]
- SLC2A2 (122908694): solute carrier family 2, facilitated glucose transporter member 2 isoform X1 [K07593]
- HES1 (122908812): transcription factor HES-1 [K06054]
- PAX6 (122912817): paired box protein Pax-6 isoform X1 [K08031]
- FOXA3 (122913899): hepatocyte nuclear factor 3-gamma [K08038]
- INS (122914590): insulin [K04526]
- NKX2-2 (122915648): homeobox protein Nkx-2.2 [K08029]
- FOXA2 (122915652): hepatocyte nuclear factor 3-beta [K08035]
- HNF4A (122916055): hepatocyte nuclear factor 4-alpha isoform X1 [K07292]
- PKLR (122918258): pyruvate kinase PKLR isoform X1 [K12406; EC 2.7.1.40]
- NR5A2 (122918764): nuclear receptor subfamily 5 group A member 2 [K08027]

## Diseases
- Maturity onset diabetes of the young (MODY) (H00410)

## Related pathways
- Insulin signaling pathway; Type II diabetes mellitus
